Organism: Anthoceros agrestis
Source: MapMan bin assignment (PLAZA 5.0)

Component VPS23 (1):
AagrBONN_evm.TU.Sc2ySwM_228.1874

Component VPS28 (2):
AagrBONN_evm.TU.Sc2ySwM_117.1300, AagrBONN_evm.TU.Sc2ySwM_228.2425

Component VPS37 (1):
AagrBONN_evm.TU.Sc2ySwM_368.2476

Auxiliary VPS23-interacting component SH3P2 (1):
AagrBONN_evm.TU.Sc2ySwM_117.675

MapMan bin: Vesicle trafficking > endocytic trafficking > ESCRT-mediated sorting > ESCRT-I complex
Identifier: 22.4.1.1
Parent bin: Vesicle trafficking > endocytic trafficking > ESCRT-mediated sorting
Child terms with annotated genes: Vesicle trafficking > endocytic trafficking > ESCRT-mediated sorting > ESCRT-I complex > component VPS23 (1); Vesicle trafficking > endocytic trafficking > ESCRT-mediated sorting > ESCRT-I complex > component VPS28 (2); Vesicle trafficking > endocytic trafficking > ESCRT-mediated sorting > ESCRT-I complex > component VPS37 (1); Vesicle trafficking > endocytic trafficking > ESCRT-mediated sorting > ESCRT-I complex > auxiliary VPS23-interacting component SH3P2 (1)
